Pentose phosphate pathway in Fusobacterium russii ATCC 25533
Subsystem of AGORA2 Fusobacterium russii ATCC 25533, a genome-scale metabolic model of Fusobacterium russii ATCC 25533, version 2.01. It holds 9 reactions and 9 genes.

1. Phosphopentomutase, EC 5.4.2.-, 5.4.2.2, 5.4.2.7
   alpha-D-Ribose 1-phosphate <-> alpha-D-Ribose 5-phosphate  (cytosol)
   Genes: g.31680.CDS.641

2. Phosphoribosylpyrophosphate Synthetase, EC 2.7.6.1
   ATP + alpha-D-Ribose 5-phosphate <-> AMP + H+ + 5-Phospho-alpha-D-ribose 1-diphosphate  (cytosol)
   Genes: g.31680.CDS.1187

3. Ribose-5-Phosphate Isomerase, EC 5.3.1.6
   alpha-D-Ribose 5-phosphate <-> D-ribulose 5-phosphate(2-)  (cytosol)
   Genes: 1278306.3.427_40.peg

4. Ribulose 5-Phosphate 3-Epimerase, EC 5.1.3.1
   D-ribulose 5-phosphate(2-) <-> D-xylulose 5-phosphate(2-)  (cytosol)
   Genes: g.31680.CDS.1191 or g.31680.CDS.267

5. Transketolase, EC 2.2.1.1
   alpha-D-Ribose 5-phosphate + D-xylulose 5-phosphate(2-) <-> Glyceraldehyde 3-phosphate + Sedoheptulose 7-phosphate  (cytosol)
   Genes: 1278306.3.812_44.peg or 1278306.3.813_43.peg

6. Transketolase, EC 2.2.1.1
   D-Erythrose 4-phosphate + D-xylulose 5-phosphate(2-) <-> D-Fructose 6-phosphate + Glyceraldehyde 3-phosphate  (cytosol)
   Genes: 1278306.3.812_44.peg or 1278306.3.813_43.peg

7. ATPSedoheptulose 7-phosphate 1-phosphotransferase, EC 2.7.1.11
   ATP + Sedoheptulose 7-phosphate -> ADP + H+ + Sedoheptulose 1,7-bisphosphate  (cytosol)
   Genes: g.31680.CDS.512

8. Sedoheptulose 1,7-bisphosphate D-glyceraldehyde-3-phosphate-lyase, EC 4.1.2.13
   Sedoheptulose 1,7-bisphosphate <-> Dihydroxyacetone phosphate + D-Erythrose 4-phosphate  (cytosol)
   Genes: g.31680.CDS.365

9. 2-Deoxy-D-Ribose 1-Phosphate 1, 5-Phosphomutase Ec:5.4.2.7
   2-Deoxy-D-ribose 1-phosphate <-> 2-deoxy-D-ribose 5-phosphate(2-)  (cytosol)
   Genes: g.31680.CDS.641